# Porphyrin metabolism - Denitratisoma oestradiolicum
KEGG pathway doe00860
Organism: Denitratisoma oestradiolicum (Prokaryotes > Bacteria > Betaproteobacteria > Denitratisoma)
Projected from a reference pathway through KEGG orthologs, so not all of it need apply to this organism.
Class: Metabolism > Metabolism of cofactors and vitamins

Porphyrins are a group of chemical compounds with the backbone ring structure consisting of four linked pyrrole units. Metal complexes of porphyrins, as well as those of corrinoids with the one-carbon shorter ring structure, play important biological roles. They include iron-containing heme, magnesium-containing chlorophyll, nickel-containing coenzyme F430 and cobalt-containing cobamide (such as vitamin B12 coenzyme) as shown in this map.

Heme biosynthesis, plants and bacteria, glutamate => heme (module M00121, complete in this genome)
Step 1: L-Glutamate => L-Glutamyl-tRNA(Glu). tRNA(Glu) + L-Glutamate + ATP <=> L-Glutamyl-tRNA(Glu) + Diphosphate + AMP (R05578, EC 6.1.1.17). Catalysed by glutamyl-tRNA synthetase: gltX (DENOEST_0634).
Step 2: L-Glutamyl-tRNA(Glu) => (S)-4-Amino-5-oxopentanoate. L-Glutamyl-tRNA(Glu) + NADPH + H+ <=> (S)-4-Amino-5-oxopentanoate + tRNA(Glu) + NADP+ (R04109, EC 1.2.1.70). Catalysed by glutamyl-tRNA reductase: hemA (DENOEST_0456).
Step 3: (S)-4-Amino-5-oxopentanoate => 5-Aminolevulinate. 5-Aminolevulinate <=> (S)-4-Amino-5-oxopentanoate (R02272, EC 5.4.3.8). Catalysed by glutamate-1-semialdehyde 2,1-aminomutase: hemL (DENOEST_0508).
Step 4: 5-Aminolevulinate => Porphobilinogen. 2 5-Aminolevulinate <=> Porphobilinogen + 2 H2O (R00036, EC 4.2.1.24). Catalysed by porphobilinogen synthase: hemB (DENOEST_3447).
Step 5: Porphobilinogen => Hydroxymethylbilane. 4 Porphobilinogen + H2O <=> Hydroxymethylbilane + 4 Ammonia (R00084, EC 2.5.1.61). Catalysed by hydroxymethylbilane synthase: hemC (DENOEST_2863).
Step 6: Hydroxymethylbilane => Uroporphyrinogen III. Hydroxymethylbilane <=> Uroporphyrinogen III + H2O (R03165, EC 4.2.1.75). Catalysed by uroporphyrinogen-III synthase: DENOEST_2862.
Step 7: Uroporphyrinogen III => Coproporphyrinogen III. Uroporphyrinogen III <=> Coproporphyrinogen III + 4 CO2 (R03197, EC 4.1.1.37). Catalysed by uroporphyrinogen decarboxylase: hemE (DENOEST_3624).
Step 8: Coproporphyrinogen III => Protoporphyrinogen IX. Coproporphyrinogen III + Oxygen <=> Protoporphyrinogen IX + 2 CO2 + 2 H2O (R03220, EC 1.3.3.3). Catalysed by coproporphyrinogen III oxidase: hemF (DENOEST_2859). Alternatively: Coproporphyrinogen III + 2 S-Adenosyl-L-methionine <=> Protoporphyrinogen IX + 2 CO2 + 2 L-Methionine + 2 5'-Deoxyadenosine (R06895, EC 1.3.98.3). Catalysed by oxygen-independent coproporphyrinogen III oxidase: hemN (DENOEST_0787).
Step 9: Protoporphyrinogen IX => Protoporphyrin. Protoporphyrinogen IX + 3 Acceptor <=> Protoporphyrin + 3 Reduced acceptor (R12605, EC 1.3.99.-). Catalysed by protoporphyrinogen IX oxidase: DENOEST_0338.
Step 10: Protoporphyrin => Heme. Protoporphyrin + Fe2+ <=> Heme + 2 H+ (R00310, EC 4.98.1.1). Catalysed by protoporphyrin/coproporphyrin ferrochelatase: hemH (DENOEST_2344).

Cobalamin biosynthesis, cobyrinate a,c-diamide => cobalamin (module M00122, complete in this genome)
Step 1: Cob(II)yrinate a,c diamide => Adenosyl cobyrinate a,c diamide. 2 ATP + 2 Cob(II)yrinate a,c diamide + [Reduced NADPH---hemoprotein reductase] <=> 2 Triphosphate + 2 Adenosyl cobyrinate a,c diamide + [Oxidized NADPH---hemoprotein reductase] (R12184, EC 2.5.1.17). Catalysed by cob(I)alamin adenosyltransferase: cobO (DENOEST_2837); cob(I)alamin adenosyltransferase: cobO (DENOEST_1192), cobO (DENOEST_2513).
Step 2: Adenosyl cobyrinate a,c diamide => Adenosyl cobyrinate hexaamide. Adenosyl cobyrinate a,c diamide + 4 L-Glutamine + 4 ATP + 4 H2O <=> Adenosyl cobyrinate hexaamide + 4 L-Glutamate + 4 Orthophosphate + 4 ADP (R05225, EC 6.3.5.10). Catalysed by adenosylcobyric acid synthase: cobQ (DENOEST_1202), cobQ (DENOEST_3183).
Step 3: Adenosyl cobyrinate hexaamide => Adenosyl cobinamide. ATP + Adenosyl cobyrinate hexaamide + (R)-1-Aminopropan-2-ol <=> ADP + Orthophosphate + Adenosyl cobinamide (R07302, EC 6.3.1.10). Catalysed by cobalamin biosynthesis protein CobC: cobC (DENOEST_1160), cobC (DENOEST_2510); adenosylcobinamide-phosphate synthase: cobD (DENOEST_0722), cobD (DENOEST_1162), cobD (DENOEST_2509).
Step 4: Adenosyl cobinamide => Adenosyl cobinamide phosphate. Adenosyl cobinamide + ATP <=> Adenosyl cobinamide phosphate + ADP (R05221, EC 2.7.1.156). Catalysed by adenosylcobinamide kinase / adenosylcobinamide-phosphate guanylyltransferase: cobP (DENOEST_0584). Alternatively: Adenosyl cobinamide + GTP <=> Adenosyl cobinamide phosphate + GDP (R06558, EC 2.7.1.156). Catalysed by adenosylcobinamide kinase / adenosylcobinamide-phosphate guanylyltransferase: cobP.
  Alternative to steps 3-4: Adenosyl cobyrinate hexaamide => Adenosyl cobinamide phosphate. Adenosyl cobyrinate hexaamide + D-1-Aminopropan-2-ol O-phosphate + ATP <=> Adenosyl cobinamide phosphate + ADP + Orthophosphate (R06529, EC 6.3.1.10). Catalysed by cobalamin biosynthesis protein CobC: cobC; adenosylcobinamide-phosphate synthase: cobD.
Step 5: Adenosyl cobinamide phosphate => Adenosine-GDP-cobinamide. Adenosyl cobinamide phosphate + GTP <=> Adenosine-GDP-cobinamide + Diphosphate (R05222, EC 2.7.7.62). Catalysed by adenosylcobinamide kinase / adenosylcobinamide-phosphate guanylyltransferase: cobP.
Step 6: New starting compound: Dimethylbenzimidazole => N1-(5-Phospho-alpha-D-ribosyl)-5,6-dimethylbenzimidazole. Nicotinate D-ribonucleotide + Dimethylbenzimidazole <=> Nicotinate + N1-(5-Phospho-alpha-D-ribosyl)-5,6-dimethylbenzimidazole + H+ (R04148, EC 2.4.2.21). Catalysed by nicotinate-nucleotide--dimethylbenzimidazole phosphoribosyltransferase: cobT (DENOEST_0654), cobT (DENOEST_1161).
Step 7: N1-(5-Phospho-alpha-D-ribosyl)-5,6-dimethylbenzimidazole => alpha-Ribazole. N1-(5-Phospho-alpha-D-ribosyl)-5,6-dimethylbenzimidazole + H2O <=> alpha-Ribazole + Orthophosphate (R04594, EC 3.1.3.73). Catalysed by alpha-ribazole phosphatase: DENOEST_0586.
Step 8: Adenosine-GDP-cobinamide + alpha-Ribazole => Cobamide coenzyme. Cobamide coenzyme + GMP <=> Adenosine-GDP-cobinamide + alpha-Ribazole (R05223, EC 2.7.8.26). Catalysed by adenosylcobinamide-GDP ribazoletransferase: cobS (DENOEST_0585).

Siroheme biosynthesis, glutamyl-tRNA => siroheme (module M00846, complete in this genome)
Step 1: L-Glutamyl-tRNA(Glu) => (S)-4-Amino-5-oxopentanoate. Reaction R04109 (hemA), as in step 2 of module M00121.
Step 2: (S)-4-Amino-5-oxopentanoate => 5-Aminolevulinate. Reaction R02272 (hemL), as in step 3 of module M00121.
Step 3: 5-Aminolevulinate => Porphobilinogen. Reaction R00036 (hemB), as in step 4 of module M00121.
Step 4: Porphobilinogen => Hydroxymethylbilane. Reaction R00084 (hemC), as in step 5 of module M00121.
Step 5: Hydroxymethylbilane => Uroporphyrinogen III. Reaction R03165 (DENOEST_2862), as in step 6 of module M00121.
Step 6: Uroporphyrinogen III => Precorrin 2. 2 S-Adenosyl-L-methionine + Uroporphyrinogen III <=> 2 S-Adenosyl-L-homocysteine + Precorrin 2 (R03194, EC 2.1.1.107). Catalysed by uroporphyrin-III C-methyltransferase / precorrin-2 dehydrogenase / sirohydrochlorin ferrochelatase: DENOEST_0964; uroporphyrin-III C-methyltransferase: DENOEST_2861.
Step 7: Precorrin 2 => Sirohydrochlorin. Precorrin 2 + NAD+ <=> Sirohydrochlorin + NADH + H+ (R03947, EC 1.3.1.76). Catalysed by uroporphyrin-III C-methyltransferase / precorrin-2 dehydrogenase / sirohydrochlorin ferrochelatase: DENOEST_0964.
Step 8: Sirohydrochlorin => Siroheme. Siroheme + 2 H+ <=> Fe2+ + Sirohydrochlorin (R02864, EC 4.99.1.4). Catalysed by uroporphyrin-III C-methyltransferase / precorrin-2 dehydrogenase / sirohydrochlorin ferrochelatase: DENOEST_0964.

Further reactions
  Sirohydrochlorin => Cobalt-sirohydrochlorin. Sirohydrochlorin + Cobalt ion <=> Cobalt-sirohydrochlorin + 2 H+ (R05807, EC 4.99.1.3). Catalysed by sirohydrochlorin cobaltochelatase: DENOEST_0853.
  Cobyrinate => Cob(II)yrinate a,c diamide. Cobyrinate + 2 L-Glutamine + 2 ATP + 2 H2O <=> Cob(II)yrinate a,c diamide + 2 L-Glutamate + 2 ADP + 2 Orthophosphate (R05815, EC 6.3.5.11). Catalysed by cobyrinic acid a,c-diamide synthase: cobB (DENOEST_1191), cobB (DENOEST_2512).
  Hydrogenobyrinate => Hydrogenobyrinate a,c diamide. Hydrogenobyrinate + 2 L-Glutamine + 2 ATP + 2 H2O <=> Hydrogenobyrinate a,c diamide + 2 Orthophosphate + 2 L-Glutamate + 2 ADP (R05224, EC 6.3.5.9). Catalysed by cobyrinic acid a,c-diamide synthase: cobB.
  Coproporphyrin III => Fe-coproporphyrin III. Fe-coproporphyrin III + 2 H+ <=> Coproporphyrin III + Fe2+ (R11329, EC 4.99.1.9). Catalysed by protoporphyrin/coproporphyrin ferrochelatase: hemH.
  Siroheme => 12,18-Didecarboxysiroheme. Siroheme <=> 12,18-Didecarboxysiroheme + 2 CO2 (R12000, EC 4.1.1.111). Catalysed by siroheme decarboxylase: nirH (DENOEST_2948), nirG (DENOEST_2949), nirD (DENOEST_2950).
  Cob(I)yrinate a,c diamide => Adenosyl cobyrinate a,c diamide. Cob(I)yrinate a,c diamide + ATP <=> Adenosyl cobyrinate a,c diamide + Triphosphate (R05220, EC 2.5.1.17). Catalysed by cob(I)alamin adenosyltransferase: cobO; cob(I)alamin adenosyltransferase: cobO.
  Uroporphyrinogen I => Coproporphyrinogen I. Uroporphyrinogen I <=> Coproporphyrinogen I + 4 CO2 (R04972, EC 4.1.1.37). Catalysed by uroporphyrinogen decarboxylase: hemE.
  Fe2+ => Fe3+. Oxygen + 4 Fe2+ + 4 H+ <=> 4 Fe3+ + 2 H2O (R00078, EC 1.16.3.1). Catalysed by bacterioferritin: bfr (DENOEST_2474).
  Heme => Heme O. Heme + H2O + trans,trans-Farnesyl diphosphate <=> Heme O + Diphosphate (R07411, EC 2.5.1.141). Catalysed by heme o synthase: ctaB (DENOEST_2986).
  Heme O => Heme A. Heme O + H2O + 2 Acceptor <=> Heme A + 2 Reduced acceptor (R07412, EC 1.17.99.9). Catalysed by heme a synthase: ctaA (DENOEST_2990).
  Dihydro-heme d1 => Heme d1. Dihydro-heme d1 + Acceptor <=> Heme d1 + Reduced acceptor (R12698). Catalysed by dihydro-heme d1 dehydrogenase: DENOEST_2946.
  Cob(I)alamin => Cobamide coenzyme. ATP + Cob(I)alamin <=> Triphosphate + Cobamide coenzyme (R01492, EC 2.5.1.17). Catalysed by cob(I)alamin adenosyltransferase: cobO; cob(I)alamin adenosyltransferase: cobO.
  Cobinamide => Adenosyl cobinamide. ATP + Cobinamide <=> Triphosphate + Adenosyl cobinamide (R07268, EC 2.5.1.17). Catalysed by cob(I)alamin adenosyltransferase: cobO; cob(I)alamin adenosyltransferase: cobO.

Modules complete in this genome
  Heme biosynthesis, plants and bacteria, glutamate => heme (M00121)
  Cobalamin biosynthesis, cobyrinate a,c-diamide => cobalamin (M00122)
  Siroheme biosynthesis, glutamyl-tRNA => siroheme (M00846)
